Organism: Fusarium heterosporum. Proteins placed by automatic annotation (unreviewed entries).

Sub-pathway: UDP-alpha-D-xylose from UDP-alpha-D-glucuronate
Step 1 of 1: UDP-glucuronate decarboxylase (EC 4.1.1.35). Genes: FHETE_828 (A0A8H5X132)
  UDP-alpha-D-glucuronate + H(+) = UDP-alpha-D-xylose + CO2 [RHEA:23916]

Pathway: UDP-alpha-D-xylose biosynthesis (nucleotide-sugar biosynthesis) in Fusarium heterosporum.
